Pathway: beta-Lactam resistance - Streptomyces lincolnensis
KEGG pathway sls01501
Organism: Streptomyces lincolnensis (Prokaryotes > Bacteria > Actinomycetota > Streptomyces)
The steps and any description are KEGG's general ones. This genome's genes are matched to them by orthology.
Class: Human Diseases > Drug resistance: antimicrobial

The beta-lactam antibiotics are the most widely used group of antibiotics, which exert their effect by interfering with the structural crosslinking of peptidoglycans in bacterial cell walls. Over the past decades, a rapid increase in the number of beta-lactam-resistant clinical isolates is observed. Bacterial resistance to beta-lactam antibiotics can be achieved by any of the following strategies: producing inactivating enzymes called beta-lactamases, altering the beta-lactam targets of penicillin-binding proteins (PBPs), reducing transport of beta-lactams into the periplasmic space via changes in porins, and using the mechanisms for exclusion of beta-lactams by way of efflux pumps. Resistance may result from intrinsic properties of organisms, through gene mutations, and through plasmid- and transposon-specified genes.

Interactions and regulation (reference wiring, genes placed by orthology):
- SLINC_0142 [penP]/SLINC_0144 [penP] inhibits beta-Lactam antibiotics.
- beta-Lactam antibiotics inhibits SLINC_5423 [mrcA], SLINC_3014 [mrdA] and SLINC_2420 [ftsI].
- beta-Lactam antibiotics indirectly activates SLINC_5493 [oppA] group (SLINC_5493 [oppA], SLINC_5494 [oppB], SLINC_5495 [oppC], SLINC_5496 [oppD], SLINC_5497 [oppF]).
- beta-Lactam antibiotics activates SLINC_4956 [blaR1]/SLINC_7465 [blaR1].
- SLINC_5493 [oppA] group indirectly activates SLINC_3178 [nagZ]/SLINC_5629 [nagZ]/SLINC_6470 [nagZ].

Genes:
- SLINC_3178: beta-N-acetylhexosaminidase [K01207; EC 3.2.1.52]
- SLINC_5629: sugar hydrolase [K01207; EC 3.2.1.52]
- SLINC_6470: sugar hydrolase [K01207; EC 3.2.1.52]
- SLINC_5493: extracellular solute-binding protein [K15580]
- SLINC_5494: peptide transport system integral membrane protein [K15581]
- SLINC_5495: peptide/opine/nickel uptake family ABC transporter [K15582]
- SLINC_5496: peptide ABC transporter ATP-binding protein [K15583]
- SLINC_5497: putative peptide ABC transporter ATP-binding protein [K10823]
- SLINC_4956: integral membrane protein [K02172]
- SLINC_7465: hypothetical protein [K02172]
- SLINC_0142: beta-lactamase [K17836; EC 3.5.2.6]
- SLINC_0144: putative beta-lactamase [K17836; EC 3.5.2.6]
- SLINC_5423: penicillin-binding protein [K05366; EC 2.4.99.28, 3.4.16.4]
- SLINC_3014: penicillin-binding protein [K05515; EC 3.4.16.4]
- SLINC_2420: cell division protein FtsI/penicillin-binding protein [K03587; EC 3.4.16.4]
